Organism: Lotus japonicus
Source: MapMan bin assignment (MapMan store resource 543)

Genes assigned to this bin (4):
lotjagi3g1v0017300 lotjagi3g1v0365600 lotjagi6g1v0250300 lotjagi2g1v0215500

MapMan bin: Cell division > cell cycle organisation > chromosome segregation > microtubule destabilizing motor protein (Kinesin-13)
Identifier: 13.2.3.4
Parent bin: Cell division > cell cycle organisation > chromosome segregation
